Molybdopterin biosynthesis in Candidatus Pelagibacter IMCC9063

Genome GCF_000195085.1 (Alphaproteobacteria); 2 of 12 orthologous groups present.

- ModA, ABC-type molybdate transport system, periplasmic component (COG0725): SAR11G3_RS05370 (WP_013695781.1, 232 aa)
- ThiF, Molybdopterin biosynthesis adenylyltransferase (COG0476; EC 2.7.7.80): SAR11G3_RS01515 (WP_013694971.1, 256 aa)
  [molybdopterin-synthase sulfur-carrier protein]-C-terminal Gly-Gly + ATP + H(+) = [molybdopterin-synthase sulfur-carrier protein]-C-terminal Gly-Gly-AMP + diphosphate
Not found in this genome: ModB (COG4149), ModC (COG4148), MoaA (COG2896), MoaC (COG0315), MoaE (COG0314), MoaD (COG1977), MobA (COG0746), MobB (COG1763), MoeA (COG0303), MoaB (COG0521)
